One subsystem of Photobacterium_phosphoreum_MAG_02_testmultiplegenomes (TheMEMOLab/SalmonMicrobialGenomeAtlas_SMGA), a genome-scale metabolic model of Photobacterium phosphoreum: 11 reactions and 9 genes.

- L-Aspartate 4-semialdehyde + Pyruvate => 2,3-Dihydrodipicolinate + 2 Water + proton in the cytosol. dihydrodipicolinate synthase, encoded by Photobacterium_phosphoreum_MAG_02__testmultiplegenomes.RAST.CDS.1855.
- 2,3-Dihydrodipicolinate + proton + Nicotinamide adenine dinucleotide phosphate - reduced => Nicotinamide adenine dinucleotide phosphate + 2,3,4,5-Tetrahydrodipicolinate in the cytosol. dihydrodipicolinate reductase (NADPH) (EC 1.3.1.26), encoded by Photobacterium_phosphoreum_MAG_02__testmultiplegenomes.RAST.CDS.4446.
- Nicotinamide adenine dinucleotide + 2,3,4,5-Tetrahydrodipicolinate <=> 2,3-Dihydrodipicolinate + proton + Nicotinamide adenine dinucleotide - reduced in the cytosol. 2,3,4,5-Tetrahydrodipicolinate:NAD+ oxidoreductase, encoded by Photobacterium_phosphoreum_MAG_02__testmultiplegenomes.RAST.CDS.4446.
- Water + Succinyl-CoA + 2,3,4,5-Tetrahydrodipicolinate => Coenzyme A + N-Succinyl-2-L-amino-6-oxoheptanedioate in the cytosol. tetrahydrodipicolinate succinylase (EC 2.3.1.117), encoded by Photobacterium_phosphoreum_MAG_02__testmultiplegenomes.RAST.CDS.1465.
- 2-Oxoglutarate + N-Succinyl-LL-2,6-diaminoheptanedioate <=> L-glutamate + N-Succinyl-2-L-amino-6-oxoheptanedioate in the cytosol. succinyldiaminopimelate transaminase (EC 2.6.1.17), no gene assigned.
- L-2-Amino-6-oxopimelate => Water + proton + 2,3,4,5-Tetrahydrodipicolinate in the cytosol. L-2-Amino-6-oxopimelate conversion to 2,3,4,5-Tetrahydrodipicolinate (spontaneous), no gene assigned.
- Water + N-Succinyl-LL-2,6-diaminoheptanedioate => LL-2,6-Diaminoheptanedioate + Succinate in the cytosol. succinyl-diaminopimelate desuccinylase (EC 3.5.1.18), encoded by Photobacterium_phosphoreum_MAG_02__testmultiplegenomes.RAST.CDS.2973 or Photobacterium_phosphoreum_MAG_02__testmultiplegenomes.RAST.CDS.452.
- LL-2,6-Diaminoheptanedioate <=> meso-2,6-Diaminoheptanedioate in the cytosol. diaminopimelate epimerase (EC 5.1.1.7), encoded by Photobacterium_phosphoreum_MAG_02__testmultiplegenomes.RAST.CDS.2873.
- meso-2,6-Diaminoheptanedioate + proton => Carbon dioxide + L-lysine in the cytosol. diaminopimelate decarboxylase (EC 4.1.1.20), encoded by Photobacterium_phosphoreum_MAG_02__testmultiplegenomes.RAST.CDS.2874.
- L-lysine <=> (3S)-3,6-Diaminohexanoate in the cytosol. Lysine 2,3-aminomutase (EC 5.4.3.2), encoded by Photobacterium_phosphoreum_MAG_02__testmultiplegenomes.RAST.CDS.1276.
- proton + L-lysine => 1,5-Diaminopentane + Carbon dioxide in the cytosol. lysine decarboxylase (EC 4.1.1.18), encoded by Photobacterium_phosphoreum_MAG_02__testmultiplegenomes.RAST.CDS.2145.

Genes: Photobacterium_phosphoreum_MAG_02__testmultiplegenomes.RAST.CDS.2874, Photobacterium_phosphoreum_MAG_02__testmultiplegenomes.RAST.CDS.2873, Photobacterium_phosphoreum_MAG_02__testmultiplegenomes.RAST.CDS.4446, Photobacterium_phosphoreum_MAG_02__testmultiplegenomes.RAST.CDS.1855, Photobacterium_phosphoreum_MAG_02__testmultiplegenomes.RAST.CDS.1276, Photobacterium_phosphoreum_MAG_02__testmultiplegenomes.RAST.CDS.2145, Photobacterium_phosphoreum_MAG_02__testmultiplegenomes.RAST.CDS.2973, Photobacterium_phosphoreum_MAG_02__testmultiplegenomes.RAST.CDS.452, Photobacterium_phosphoreum_MAG_02__testmultiplegenomes.RAST.CDS.1465

Subsystem: Lysine metabolism